Organism: Croceibacterium salegens. Proteins placed by automatic annotation (unreviewed entries).

Member: glucosamine-1-phosphate N-acetyltransferase (EC 2.3.1.157); UDP-N-acetylglucosamine diphosphorylase (EC 2.7.7.23). Genes: glmU (GRI89_02000, A0A6I4STG2)
  alpha-D-glucosamine 1-phosphate + acetyl-CoA = N-acetyl-alpha-D-glucosamine 1-phosphate + CoA + H(+) [RHEA:13725]
  N-acetyl-alpha-D-glucosamine 1-phosphate + UTP + H(+) = UDP-N-acetyl-alpha-D-glucosamine + diphosphate [RHEA:13509]

Pathway: LPS lipid A biosynthesis (bacterial outer membrane biogenesis) in Croceibacterium salegens.
